Carotenoid biosynthesis - Hirschia baltica
KEGG pathway hba00906
Organism: Hirschia baltica (Prokaryotes > Bacteria > Alphaproteobacteria > Hirschia)
Genes are placed on KEGG's reference pathway by orthology. The organism may not use every step.
Class: Metabolism > Metabolism of terpenoids and polyketides

## Reactions
- Geranylgeranyl diphosphate => Prephytoene diphosphate. 2 Geranylgeranyl diphosphate <=> Diphosphate + Prephytoene diphosphate (R02065, EC 2.5.1.32). Catalysed by 15-cis-phytoene synthase: Hbal_1411.
- Prephytoene diphosphate => 15-cis-Phytoene. Prephytoene diphosphate <=> Diphosphate + 15-cis-Phytoene (R04218, EC 2.5.1.32). Catalysed by 15-cis-phytoene synthase: Hbal_1411.
- Prephytoene diphosphate => 15-cis-Phytoene. Prephytoene diphosphate <=> all-trans-Phytoene + Diphosphate (R07270, EC 2.5.1.32). Catalysed by 15-cis-phytoene synthase: Hbal_1411.
